MapMan bin: DNA damage response > homologous recombination repair (HR) > BRCC DNA-damage response complex > component BRCA2
Species: Brassica rapa
Database: MapMan bin assignment (PLAZA 5.0)
Identifier: 14.3.2.1
Parent bin: DNA damage response > homologous recombination repair (HR) > BRCC DNA-damage response complex

Genes assigned to this bin (2):
- BraA03t09408Z
- BraA05t20569Z
